Gut microbiome atlas model msp_1401c: Carbon fixation in photosynthetic organisms
Organism: unclassified Olsenella (metagenomic species pangenome msp_1401c)
3 reactions.
The model file names no subsystems; reactions are grouped by the subsystem or pathway that their identifiers have in BiGG, VMH, KEGG or MetaCyc, so a group may be only a fragment of its pathway.

1. D-Fructose-6-phosphate D-erythrose-4-phosphate-lyase, EC 4.1.2.9, 4.1.2.22
   Phosphate + H+ + D-fructose-6-phosphate => H2O + Acetylphosphate + D-Erythrose4-phosphate  (cytosol)

2. D-Fructose 6-phosphate:D-glyceraldehyde-3-phosphate glycolaldehyde, EC 2.2.1.1
   D-fructose-6-phosphate + Glyceraldehyde3-phosphate <=> D-Xylulose5-phosphate + D-Erythrose4-phosphate  (cytosol)

3. Sedoheptulose 1,7-bisphosphate D-glyceraldehyde-3-phosphate-lyase, EC 4.1.2.13
   Sedoheptulose 1,7-bisphosphate <=> Glycerone-phosphate + D-Erythrose4-phosphate  (cytosol)